Methylglyoxal degradation in Izhakiella capsodis

Class: Secondary metabolite metabolism. Proteins placed by automatic annotation (unreviewed entries).

Sub-pathway: (R)-lactate from methylglyoxal
Step 1 of 2: lactoylglutathione lyase (EC 4.4.1.5). Genes: SAMN05216516_10817 (A0A1I4Z7E3)
  (R)-S-lactoylglutathione = methylglyoxal + glutathione [RHEA:19069]
Step 2 of 2: hydroxyacylglutathione hydrolase (EC 3.1.2.6). Genes: gloB (SAMN05216516_106198, A0A1I4YMF2)
  an S-(2-hydroxyacyl)glutathione + H2O = a 2-hydroxy carboxylate + glutathione + H(+) [RHEA:21864]
